# Quorum sensing - Bacteroides salyersiae
KEGG pathway bsal02024
Organism: Bacteroides salyersiae (Prokaryotes > Bacteria > Bacteroidota > Bacteroides)
The steps and any description are KEGG's general ones. This genome's genes are matched to them by orthology.
Only part of this genome's gene assignments is listed here.
Class: Cellular Processes > Cellular community - prokaryotes

Genes:
  K6V25_06725: glutamate decarboxylase [K01580; EC 4.1.1.15]
  K6V25_12735: anthranilate synthase component I family protein [K01657; EC 4.1.3.27]
  K6V25_12730: aminodeoxychorismate/anthranilate synthase component II [K01658; EC 4.1.3.27]
  K6V25_00055: long-chain fatty acid--CoA ligase [K01897; EC 6.2.1.3]
  K6V25_05810: long-chain fatty acid--CoA ligase [K01897; EC 6.2.1.3]
  K6V25_13230: AMP-binding protein [K01897; EC 6.2.1.3]
  K6V25_14185: long-chain fatty acid--CoA ligase [K01897; EC 6.2.1.3]
  secA (K6V25_09485): preprotein translocase subunit SecA [K03070; EC 7.4.2.8]
  secE (K6V25_02080): preprotein translocase subunit SecE [K03073]
  secG (K6V25_09755): preprotein translocase subunit SecG [K03075]
  secY (K6V25_01905): preprotein translocase subunit SecY [K03076]
  ffh (K6V25_18895): signal recognition particle protein [K03106; EC 3.6.5.4]
  ftsY (K6V25_15720): fused signal recognition particle receptor [K03110]
  yajC (K6V25_10770): preprotein translocase subunit YajC [K03210]
  yidC (K6V25_16535): YidC/Oxa1 family membrane protein insertase [K03217]
  ribD (K6V25_06365): bifunctional diaminohydroxyphosphoribosylaminopyrimidine deaminase/5-amino-6-(5-phosphoribosylamino)uracil reductase RibD [K11752; EC 3.5.4.26, 1.1.1.193]
  secDF (K6V25_02950): SecD/SecF fusion protein [K12257]
